# Base excision repair - Sphingomonas piscis
KEGG pathway spii03410
Organism: Sphingomonas piscis (Prokaryotes > Bacteria > Alphaproteobacteria > Sphingomonas)
Genes are placed on KEGG's reference pathway by orthology. The organism may not use every step.
Class: Genetic Information Processing > Replication and repair

[Genes]
* nth (G7077_11905): endonuclease III [K10773; EC 3.2.2.-, 4.2.99.18]
* G7077_05310: A/G-specific adenine glycosylase [K03575; EC 3.2.2.31]
* mutM (G7077_00785): bifunctional DNA-formamidopyrimidine glycosylase/DNA-(apurinic or apyrimidinic site) lyase [K10563; EC 3.2.2.23, 4.2.99.18]
* G7077_05035: DNA-3-methyladenine glycosylase 2 family protein [K01247; EC 3.2.2.21]
* G7077_00435: hypothetical protein [K21929; EC 3.2.2.27]
* G7077_00885: uracil-DNA glycosylase [K21929; EC 3.2.2.27]
* G7077_05275: UdgX family uracil-DNA binding protein [K21929; EC 3.2.2.27]
* xth (G7077_05640): exodeoxyribonuclease III [K01142; EC 3.1.11.2]
* G7077_07040: exodeoxyribonuclease III [K01142; EC 3.1.11.2]
* xth (G7077_10040): exodeoxyribonuclease III [K01142; EC 3.1.11.2]
* polA (G7077_06700): DNA polymerase I [K02335; EC 2.7.7.7]
* recJ (G7077_05860): single-stranded-DNA-specific exonuclease RecJ [K07462; EC 3.1.-.-]
* ligA (G7077_05370): NAD-dependent DNA ligase LigA [K01972; EC 6.5.1.2]
